A KEGG organism pathway
Organism: Bacteroides cellulosilyticus (Prokaryotes > Bacteria > Bacteroidota > Bacteroides)
Genes are placed on KEGG's reference pathway by orthology. The organism may not use every step.

Reaction sequence 1 (genes listed for only part of it)
1) Glycine + NAD+ => ADP-5-ethyl-4-methylthiazole-2-carboxylate. NAD+ + Glycine + Hydrogen sulfide <=> Nicotinamide + ADP-5-ethyl-4-methylthiazole-2-carboxylate + 3 H2O (R12026, EC 2.4.2.59). Catalysed by sulfide-dependent adenosine diphosphate thiazole synthase: BcellWH2_01838.
2) ADP-5-ethyl-4-methylthiazole-2-carboxylate => 2-(2-Carboxy-4-methylthiazol-5-yl)ethyl phosphate. Reaction R10711. No gene is listed for this step.
3) New starting compound: Aminoimidazole ribotide => 4-Amino-2-methyl-5-(phosphooxymethyl)pyrimidine. Aminoimidazole ribotide + S-Adenosyl-L-methionine <=> 4-Amino-2-methyl-5-(phosphooxymethyl)pyrimidine + 5'-Deoxyadenosine + L-Methionine + Formate + CO (R03472, EC 4.1.99.17). Catalysed by phosphomethylpyrimidine synthase: thiC (BcellWH2_01837).
4) 4-Amino-2-methyl-5-(phosphooxymethyl)pyrimidine => 4-Amino-5-hydroxymethyl-2-methylpyrimidine diphosphate. ATP + 4-Amino-2-methyl-5-(phosphooxymethyl)pyrimidine <=> ADP + 4-Amino-5-hydroxymethyl-2-methylpyrimidine diphosphate (R04509, EC 2.7.4.7). Catalysed by hydroxymethylpyrimidine/phosphomethylpyrimidine kinase: thiD (BcellWH2_01855).
5) 4-Amino-5-hydroxymethyl-2-methylpyrimidine diphosphate + 2-(2-Carboxy-4-methylthiazol-5-yl)ethyl phosphate => Thiamin monophosphate. 4-Amino-5-hydroxymethyl-2-methylpyrimidine diphosphate + 2-(2-Carboxy-4-methylthiazol-5-yl)ethyl phosphate <=> Thiamin monophosphate + Diphosphate + CO2 (R10712, EC 2.5.1.3). Catalysed by thiamine-phosphate pyrophosphorylase: tenI (BcellWH2_00472), thiE (BcellWH2_01836), BcellWH2_01854.
6) Thiamin monophosphate => Thiamin diphosphate. ATP + Thiamin monophosphate <=> ADP + Thiamin diphosphate (R00617, EC 2.7.4.16). Catalysed by thiamine-monophosphate kinase: thiL (BcellWH2_01483).

Reaction sequence 2 (genes listed for only part of it)
1) 5-(2-Hydroxyethyl)-4-methylthiazole => 4-Methyl-5-(2-phosphooxyethyl)thiazole. Reaction R04448. No gene is listed for this step.
2) New starting compound: 4-Amino-5-hydroxymethyl-2-methylpyrimidine => 4-Amino-2-methyl-5-(phosphooxymethyl)pyrimidine. ATP + 4-Amino-5-hydroxymethyl-2-methylpyrimidine <=> ADP + 4-Amino-2-methyl-5-(phosphooxymethyl)pyrimidine (R03471, EC 2.7.1.49). Catalysed by hydroxymethylpyrimidine/phosphomethylpyrimidine kinase: thiD.
3) 4-Amino-2-methyl-5-(phosphooxymethyl)pyrimidine => 4-Amino-5-hydroxymethyl-2-methylpyrimidine diphosphate. Reaction R04509 (thiD), as in step 4 of reaction sequence 1.
4) 4-Amino-5-hydroxymethyl-2-methylpyrimidine diphosphate + 4-Methyl-5-(2-phosphooxyethyl)thiazole => Thiamin monophosphate. 4-Amino-5-hydroxymethyl-2-methylpyrimidine diphosphate + 4-Methyl-5-(2-phosphooxyethyl)thiazole <=> Diphosphate + Thiamin monophosphate (R03223, EC 2.5.1.3). Catalysed by thiamine-phosphate pyrophosphorylase: tenI, thiE, BcellWH2_01854.

Further reactions
  L-Tyrosine => Iminoglycine. L-Tyrosine + S-Adenosyl-L-methionine + Reduced acceptor <=> Iminoglycine + 4-Cresol + 5'-Deoxyadenosine + L-Methionine + Acceptor (R10246, EC 4.1.99.19). Catalysed by 2-iminoacetate synthase: thiH_1 (BcellWH2_04992).
  Thiamin monophosphate => Thiamine. Thiamin monophosphate + H2O <=> Thiamine + Orthophosphate (R02135, EC 3.1.3.1, 3.1.3.100). Catalysed by alkaline phosphatase: phoB_1 (BcellWH2_01830), phoB_2 (BcellWH2_02193); ribosome biogenesis GTPase / thiamine phosphate phosphatase: rsgA_1 (BcellWH2_03676), rsgA_2 (BcellWH2_03828).
  Thiamine => Thiamin diphosphate. ATP + Thiamine <=> AMP + Thiamin diphosphate (R00619, EC 2.7.6.2). Catalysed by thiamine pyrophosphokinase: thiN (BcellWH2_03615).
  Thiamin diphosphate => Thiamin monophosphate. Thiamin diphosphate + H2O <=> Thiamin monophosphate + Orthophosphate (R00615, EC 3.6.1.-). Catalysed by ribosome biogenesis GTPase / thiamine phosphate phosphatase: rsgA_1, rsgA_2.
  Thiamin diphosphate => Thiamin triphosphate. Thiamin diphosphate + ADP <=> Thiamin triphosphate + AMP (R11319, EC 2.7.4.3). Catalysed by adenylate kinase: adk (BcellWH2_04141).
  D-Glyceraldehyde 3-phosphate + Pyruvate => 1-Deoxy-D-xylulose 5-phosphate. Pyruvate + D-Glyceraldehyde 3-phosphate <=> 1-Deoxy-D-xylulose 5-phosphate + CO2 (R05636, EC 2.2.1.7). Catalysed by 1-deoxy-D-xylulose-5-phosphate synthase: dxs (BcellWH2_04033).

Name of this pathway: Thiamine metabolism - Bacteroides cellulosilyticus
KEGG pathway bcel00730
Class: Metabolism > Metabolism of cofactors and vitamins

Modules complete in this genome
  Thiamine biosynthesis, archaea, AIR (+ NAD+) => TMP/TPP (M00896)
